Organism: Selaginella moellendorffii
Source: MapMan bin assignment (PLAZA 5.0)

Core oscillator protein (1):
SMO356G0005

Transcriptional CCA1 coregulator (1):
SMO364G0616

Evening oscillator protein (1):
SMO358G0608

Time-of-day-dependent expressed repressor (1):
SMO201G0155

Morning element (4):
SMO367G0275, SMO276G0057, SMO205G0008, SMO111G0058

Evening element (8):
SMO141G0083, SMO361G0521, SMO118G0562, SMO228G0187, SMO367G0838, SMO115G0085, SMO364G0170, SMO119G0036

Regulator (1):
SMO118G0078

Regulator (1):
SMO169G0079

Light-dependent regulator (3):
SMO117G0089, SMO274G0062, SMO301G0014

MapMan bin: Multi-process regulation > circadian clock system
Identifier: 27.1
Parent bin: Multi-process regulation
Child terms with annotated genes: Multi-process regulation > circadian clock system > core oscillator protein (LHY/CCA1) (1); Multi-process regulation > circadian clock system > transcriptional CCA1 coregulator (CSU4) (1); Multi-process regulation > circadian clock system > evening oscillator protein (TOC1) (1); Multi-process regulation > circadian clock system > time-of-day-dependent expressed repressor (PRR) (1); Multi-process regulation > circadian clock system > morning element regulation (4); Multi-process regulation > circadian clock system > evening element regulation (8); Multi-process regulation > circadian clock system > circadian clock regulator (TIC) (1); Multi-process regulation > circadian clock system > circadian clock regulator (FIO1) (1); Multi-process regulation > circadian clock system > light-dependent circadian clock regulator (XCT) (3)
